Ligand: nts
Organism: Xenopus tropicalis

Receptors in cell-cell communication lists:
1. ntsr1: listed by ConnectomeDB2025; inferred from the human pair; PMID 10930533, 11559354, 11801734, 11811984, 1331689, 16087676, 1694443
2. ntsr2: listed by ConnectomeDB2025; inferred from the human pair; PMID 11801734, 9851594